Translation factors in Magnetospirillum magneticum AMB-1

Genome GCF_000009985.1 (Alphaproteobacteria); 11 of 21 orthologous groups present.

- TufA, Translation elongation factor EF-Tu, a GTPase (COG0050): AMB_RS15780 (WP_011385499.1, 396 aa)
- Pth, Peptidyl-tRNA hydrolase (COG0193; EC 3.1.1.29): AMB_RS21990 (WP_011386695.1, 234 aa)
- PrfA, Protein chain release factor RF1 (COG0216): AMB_RS08175 (WP_011384027.1, 354 aa)
- Efp, Translation elongation factor P (EF-P)/translation initiation factor 5A (eIF-5A) (COG0231): AMB_RS06540 (WP_009868540.1, 188 aa)
- Tsf, Translation elongation factor EF-Ts (COG0264): AMB_RS12550 (WP_011384878.1, 312 aa)
- InfC, Translation initiation factor IF-3 (COG0290): AMB_RS01725 (WP_008619837.1, 173 aa)
- InfA, Translation initiation factor IF-1 (COG0361): AMB_RS16890 (WP_008617671.1, 72 aa)
- FusA, Translation elongation factor EF-G, a GTPase (COG0480): AMB_RS03650 (WP_011383154.1, 675 aa), AMB_RS15785 (WP_011385500.1, 694 aa)
- InfB, Translation initiation factor IF-2, a GTPase (COG0532): AMB_RS20580 (WP_011386422.1, 872 aa)
- PrfB, Protein chain release factor PrfB (COG1186): AMB_RS10115 (WP_043744113.1, 139 aa), AMB_RS14145 (WP_011385191.1, 371 aa)
- PrfC, Peptide chain release factor RF-3 (COG4108): AMB_RS01375 (WP_043743111.1, 528 aa)
Not found in this genome: SUI1 (COG0023), SUI2 (COG1093), GCD2 (COG1184), eRF1 (COG1503), GCD7 (COG1601), TIF6 (COG1976), EFB1 (COG2092), SelB (COG3276), TEF1 (COG5256), GCD11 (COG5257)
